MapMan bin: Carbohydrate metabolism > starch metabolism > degradation > dephosphorylation > phosphoglucan phosphatase (LSF2)
Species: Allium sativum
Database: MapMan bin assignment (PLAZA 5.0)
Identifier: 3.2.3.2.2
Parent bin: Carbohydrate metabolism > starch metabolism > degradation > dephosphorylation

Genes assigned to this bin (1):
- Asa3G04749
